Folate biosynthesis in Swingsia samuiensis AH83

Genome GCF_006542355.1 (Alphaproteobacteria); 5 of 9 orthologous groups present.

- FolE, GTP cyclohydrolase I (COG0302; EC 3.5.4.16): E3D00_RS02460 (WP_141459635.1, 212 aa)
- FolB, Dihydroneopterin aldolase (COG1539; EC 4.1.2.25): E3D00_RS02490 (WP_141459646.1, 284 aa)
- FolK, 7,8-dihydro-6-hydroxymethylpterin-pyrophosphokinase (COG0801; EC 2.7.6.3): E3D00_RS02490 (WP_141459646.1, 284 aa)
- FolP, Dihydropteroate synthase (COG0294; EC 2.5.1.15): E3D00_RS02495 (WP_220093255.1, 270 aa)
- FolC, Folylpolyglutamate synthase/Dihydrofolate synthase (COG0285; EC 6.3.2.12;EC 6.3.2.17): E3D00_RS03855 (WP_141460108.1, 432 aa)
Not found in this genome: FolE2 (COG1469), NIF3 (COG0327), PhoA (COG1785), FolA (COG0262)
